Organism: Zea mays
Source: MapMan bin assignment (MapMan store resource 537)

Copper chaperone (2):
LOC100192891, LOC100282864

Metallothionein (3):
- LOC103634827 (metallothionein-like protein 2A)
- LOC100283295 (metallothionein-like protein type 2)
- LOC103649798 (metallothionein-like protein 2A)

Iron storage protein (2):
LOC542553 LOC542392

MapMan bin: Nutrient uptake > transition metal homeostasis > metallochaperone activities
Identifier: 25.4.3
Parent bin: Nutrient uptake > transition metal homeostasis
Child terms with annotated genes: Nutrient uptake > transition metal homeostasis > metallochaperone activities > copper chaperone (ATX/CCH) (2); Nutrient uptake > transition metal homeostasis > metallochaperone activities > metallothionein (MT) (3); Nutrient uptake > transition metal homeostasis > metallochaperone activities > iron storage protein (FER) (2)
